Cytoskeleton organisation > microfilament network > actin organisation
Allium sativum, MapMan bin assignment (PLAZA 5.0)

Identifier: 20.2.3
Parent bin: Cytoskeleton organisation > microfilament network
Child terms with annotated genes: Cytoskeleton organisation > microfilament network > actin organisation > regulator protein (SCAB) (1); Cytoskeleton organisation > microfilament network > actin organisation > regulator protein (CAP1) (4); Cytoskeleton organisation > microfilament network > actin organisation > regulator protein (WALLIN) (1)

Cytoskeleton organisation > microfilament network > actin organisation > regulator protein (SCAB) (1):
- Asa5G03468

Cytoskeleton organisation > microfilament network > actin organisation > regulator protein (CAP1) (4):
Asa2G01804, Asa8G02657, Asa4G03897, Asa2G07225

Cytoskeleton organisation > microfilament network > actin organisation > regulator protein (WALLIN) (1):
Asa6G01370
